L-asparagine biosynthesis II

Organism: Boechera stricta
Source: BstrictaCyc enzyme list, placed on PMN pathways by enzyme name (computationally predicted pathway/genome database)

Identifier: ASPARAGINESYN-PWY
Synonyms: L-asparagine - L-aspartate pathway
Pathway class: L-asparagine Biosynthesis
Part of: superpathway of L-asparagine biosynthesis
Evidence in the reference record: experimental

Reaction steps:
1. ATP + L-aspartate + ammonium => diphosphate + AMP + L-asparagine + H+ (EC 6.3.1.1; ASNSYNA-RXN)
   enzyme: asparagine synthetase, encoded by Bostr.0556s0182, Bostr.18473s0234, Bostr.18473s0237, Bostr.0568s0290, Bostr.13175s0077

Genes (5): Bostr.0556s0182, Bostr.18473s0234, Bostr.18473s0237, Bostr.0568s0290, Bostr.13175s0077
